Organism: Mus musculus (translated from human by orthology)
Evidence: text mining, prediction, high-throughput screens or automatic expansion of pathway diagrams; not curated as such by hand

Text-mined or predicted regulation:
- Ctcf (Transcriptional repressor CTCF) regulates transcription of [this gene product] [PAZAR, DoRothEA confidence D; PMID 20219941, 21795385]
- Cebpa (CCAAT/enhancer-binding protein alpha) regulates transcription of [this gene product] [PAZAR, DoRothEA confidence D; PMID 20219941]
- Ets1 (Protein C-ets-1) regulates transcription of [this gene product] [PAZAR, DoRothEA confidence D; PMID 20019798]
- Hnf4a (Hepatocyte nuclear factor 4-alpha) regulates transcription of [this gene product] [PAZAR, DoRothEA confidence D; PMID 21646355]
- Mitf (Microphthalmia-associated transcription factor) regulates transcription of [this gene product] [PAZAR, DoRothEA confidence D; PMID 21258399]
- Transcription factors without a cited paper, each regulates transcription of [this gene product]: Atf7, Cbx2, Gm28047, Grhl2, Hsf1, Mbd1, Nr2f1, Prdm14, Setdb1, Thap1, Tp63, Znf263 [ReMap, DoRothEA confidence D]; Bach1, Egr1, Esr1, Foxa1, Runx1 [PAZAR, DoRothEA confidence D]; Ep300 [ENCODE-proximal]

Target: Cfap74
Identifier: A0A571BG73